Organism: Arabidopsis thaliana
Source: MapMan bin assignment (MapMan store resource 532)

Genes assigned to this bin (13):
ATH1, BEL1, BEL10, BLH1, BLH11, BLH2, BLH3, BLH4, BLH5, BLH6, BLH7, BLH8, RPL

MapMan bin: RNA biosynthesis > transcriptional regulation > Homeobox  transcription factor superfamily > transcription factor (BEL)
Identifier: 15.5.3.5
Parent bin: RNA biosynthesis > transcriptional regulation > Homeobox  transcription factor superfamily
